A KEGG organism pathway
Organism: Actinoplanes sichuanensis (Prokaryotes > Bacteria > Actinomycetota > Actinoplanes)
Derived from the reference map by orthology, which does not show that the pathway is active here.

## Interactions and regulation (reference wiring, genes placed by orthology)
  Key: -> activation, -| inhibition, => induced expression, =| repressed expression, --- binding, -+- dissociation, ..> indirect effect, -/- lost interaction, ... state change.
  Orthophosphate is linked to the complex of pstB + pstA + pstC + pstS_2/pstS_1/Q0Z83_048790 [pstS] (relation type not given)
  Teichoic acid is linked to the complex of Q0Z83_084120 [tagH] + Q0Z83_084110 [tagG] (relation type not given)
  Taurine is linked to the complex of Q0Z83_057850 [tauB] + Q0Z83_057870 [tauC] + Q0Z83_057860 [tauA] (relation type not given)
  Alkanesulfonate is linked to the complex of Q0Z83_096470 [ssuB] group (Q0Z83_096470 [ssuB], Q0Z83_003770 [ssuB], Q0Z83_015570 [ssuB], Q0Z83_024320 [ssuB]) + Q0Z83_096460 [ssuC] group (Q0Z83_096460 [ssuC], Q0Z83_003750 [ssuC], Q0Z83_015580 [ssuC], Q0Z83_024330 [ssuC]) + Q0Z83_096480 [ssuA] group (Q0Z83_096480 [ssuA], Q0Z83_003760 [ssuA], Q0Z83_015590 [ssuA], Q0Z83_024340 [ssuA]) (relation type not given)
  Lipo-oligosaccharide is linked to the complex of Q0Z83_075350 [nodI] + Q0Z83_075330 [nodJ]/Q0Z83_075340 [nodJ] (relation type not given)
  Oleandomycin is linked to the complex of Q0Z83_064840 [oleC4]/Q0Z83_066320 [oleC4]/Q0Z83_074020 [oleC4] + Q0Z83_064850 [oleC5]/Q0Z83_074010 [oleC5] (relation type not given)
  Spermidine/Putrescine is linked to the complex of Q0Z83_058480 [potA] + Q0Z83_058460 [potB] + Q0Z83_058450 [potC] + Q0Z83_012300 [potD]/Q0Z83_058470 [potD] (relation type not given)
  Molybdate is linked to the complex of Q0Z83_052570 [modC] + Q0Z83_052580 [modB] + modA (relation type not given)
  L-Glutamate is linked to the complex of Q0Z83_100970 [gluA] + Q0Z83_100940 [gluD] + Q0Z83_100950 [gluC] + Q0Z83_100960 [gluB] (relation type not given)
  Maltose/Maltodextrin is linked to ugpC_2/ugpC_1/Q0Z83_084180 [msmX] (relation type not given)
  Betaine/Choline/L-Proline is linked to the complex of Q0Z83_061260 [proV] + Q0Z83_061270 [proW] + Q0Z83_061280 [proX]/Q0Z83_061370 [proX] (relation type not given)
  Betaine/Choline/L-Proline is linked to the complex of Q0Z83_011170 [opuA] + Q0Z83_011180 [opuBD]/Q0Z83_011190 [opuBD] + Q0Z83_011200 [opuC] (relation type not given)
  Galactose oligosaccharide/Cyclomaltodextrin/Maltodextrin is linked to the complex of ugpC_2/ugpC_1/Q0Z83_084180 [msmX] + Q0Z83_108510 [ganQ] + Q0Z83_108500 [ganP] + Q0Z83_108490 [cycB] (relation type not given)
  L-Valine/L-Leucine/L-Isoleucine is linked to the complex of Q0Z83_096040 [livF] group (Q0Z83_096040 [livF], Q0Z83_035550 [livF], Q0Z83_063030 [livF], Q0Z83_066040 [livF], Q0Z83_071430 [livF]) + Q0Z83_096050 [livG] group (Q0Z83_096050 [livG], Q0Z83_035540 [livG], Q0Z83_066050 [livG], Q0Z83_071440 [livG]) + Q0Z83_096020 [livM] group (Q0Z83_096020 [livM], Q0Z83_111160 [livM], Q0Z83_035570 [livM], Q0Z83_066020 [livM], Q0Z83_071450 [livM]) + Q0Z83_096030 [livH] group (Q0Z83_096030 [livH], Q0Z83_111170 [livH], Q0Z83_035560 [livH], Q0Z83_066030 [livH], Q0Z83_071460 [livH]) + Q0Z83_096010 [livK] group (Q0Z83_096010 [livK], Q0Z83_111190 [livK], Q0Z83_035530 [livK], Q0Z83_065840 [livK], Q0Z83_066060 [livK], Q0Z83_071420 [livK]) (relation type not given)
  Melibiose/Raffinose/Isomaltotriose is linked to the complex of ugpC_2/ugpC_1/Q0Z83_084180 [msmX] + Q0Z83_000940 [msmG] group (Q0Z83_000940 [msmG], Q0Z83_010850 [msmG], Q0Z83_016080 [msmG], Q0Z83_019290 [msmG], Q0Z83_048630 [msmG], Q0Z83_050330 [msmG], Q0Z83_051540 [msmG], Q0Z83_058260 [msmG], Q0Z83_058930 [msmG], Q0Z83_069380 [msmG]) + Q0Z83_000950 [msmF] group (Q0Z83_000950 [msmF], Q0Z83_010840 [msmF], Q0Z83_016090 [msmF], Q0Z83_019300 [msmF], Q0Z83_048620 [msmF], Q0Z83_050320 [msmF], Q0Z83_051550 [msmF], Q0Z83_058270 [msmF], Q0Z83_058940 [msmF], Q0Z83_069370 [msmF]) + Q0Z83_000960 [msmE] group (Q0Z83_000960 [msmE], Q0Z83_010830 [msmE], Q0Z83_016100 [msmE], Q0Z83_019310 [msmE], Q0Z83_048650 [msmE], Q0Z83_058280 [msmE], Q0Z83_058950 [msmE], Q0Z83_069360 [msmE], Q0Z83_050310 [msmE]) (relation type not given)
  Mannitol/D-Sorbitol is linked to ugpC_2/ugpC_1/Q0Z83_084180 [msmX] (relation type not given)
  D-Methionine is linked to the complex of Q0Z83_003960 [metN] + Q0Z83_003970 [metI] + Q0Z83_003980 [metQ] (relation type not given)
  Urea is linked to the complex of urtE + urtD + urtC + urtB + urtA (relation type not given)
  Sucrose/Maltose/alpha,alpha-Trehalose is linked to the complex of Q0Z83_023560 [aglE]/Q0Z83_057390 [aglE] + ugpC_2/ugpC_1/Q0Z83_084180 [msmX] + Q0Z83_057410 [aglG] + Q0Z83_057400 [aglF] (relation type not given)
  Digalacturonate is linked to the complex of Q0Z83_029510 [aguG] + Q0Z83_029500 [aguF] + Q0Z83_029490 [aguE] (relation type not given)
  Aldotetraouronic acid is linked to the complex of Q0Z83_016910 [lplC]/Q0Z83_048050 [lplC]/Q0Z83_077910 [lplC] + Q0Z83_016920 [lplB]/Q0Z83_048040 [lplB]/Q0Z83_077920 [lplB] + Q0Z83_016900 [lplA]/Q0Z83_048060 [lplA]/Q0Z83_077930 [lplA] (relation type not given)
  Oligopeptide is linked to the complex of Q0Z83_080910 [oppF] + Q0Z83_080920 [oppD] + Q0Z83_080930 [oppC] + Q0Z83_080940 [oppB] + Q0Z83_080950 [oppA] (relation type not given)
  alpha,alpha-Trehalose/Maltose is linked to the complex of Q0Z83_029980 [thuG] + Q0Z83_029970 [thuF] + Q0Z83_029960 [thuE]/Q0Z83_048860 [thuE] (relation type not given)
  N-Acetyl-D-glucosamine is linked to the complex of Q0Z83_070030 [ngcG] + Q0Z83_070040 [ngcF] + ngcE (relation type not given)
  Cellobiose is linked to the complex of ugpC_2/ugpC_1/Q0Z83_084180 [msmX] + Q0Z83_098670 [cebG]/Q0Z83_024070 [cebG] + Q0Z83_098660 [cebF]/Q0Z83_024080 [cebF] + Q0Z83_098650 [cebE]/Q0Z83_024090 [cebE]/Q0Z83_034490 [cebE] (relation type not given)
  alpha-1,5-L-Arabinobiose/alpha-1,5-L-Arabinotriose/alpha-1,5-L-Arabinotetraose is linked to ugpC_2/ugpC_1/Q0Z83_084180 [msmX] (relation type not given)
  Chitobiose is linked to the complex of Q0Z83_107420 [dasC]/Q0Z83_033690 [dasC]/Q0Z83_070060 [dasC] + Q0Z83_107410 [dasB]/Q0Z83_033700 [dasB]/Q0Z83_070070 [dasB] + Q0Z83_107400 [dasA]/Q0Z83_033710 [dasA]/Q0Z83_070080 [dasA] + ugpC_2/ugpC_1/Q0Z83_084180 [msmX] (relation type not given)
  Xylobiose is linked to Q0Z83_051560 [bxlE] (relation type not given)
  Coelichelin/Fe-enterobactin is linked to the complex of desE/Q0Z83_015440 [fagD]/Q0Z83_043390 [fagD] + Q0Z83_006420 [fepD]/Q0Z83_015430 [fepD] + Q0Z83_006400 [fepC]/Q0Z83_015410 [fepC] + fepG/Q0Z83_006410 [fepG]/Q0Z83_015420 [fepG] (relation type not given)
  Fe(III)hydroxamate is linked to the complex of cdtB + cdtC + cdtA (relation type not given)
  D-Glucose/D-Mannose is linked to the complex of ugpC_2/ugpC_1/Q0Z83_084180 [msmX] + Q0Z83_103610 [gtsA] (relation type not given)
  Adenosine/Inosine/Uridine is linked to the complex of Q0Z83_095010 [bmpA] + Q0Z83_095040 [nupC] + Q0Z83_095020 [nupA] + Q0Z83_095030 [nupB] (relation type not given)
  Zinc cation is linked to the complex of Q0Z83_075620 [znuC] + Q0Z83_075630 [znuB] + Q0Z83_075610 [znuA] (relation type not given)
  Zinc cation/Manganese/Fe2+ is linked to Q0Z83_048240 [troB] (relation type not given)
  D-Xylose is linked to the complex of Q0Z83_081210 [xylG] + Q0Z83_081200 [xylH] + Q0Z83_057260 [xylF]/Q0Z83_081220 [xylF] (relation type not given)
  AI-2/D-Ribose/D-Xylose is linked to the complex of Q0Z83_111150 [rbsA] group (Q0Z83_111150 [rbsA], Q0Z83_006230 [rbsA], Q0Z83_008420 [rbsA], Q0Z83_024600 [rbsA], Q0Z83_045650 [rbsA]) + Q0Z83_006240 [rbsC] group (Q0Z83_006240 [rbsC], Q0Z83_008430 [rbsC], Q0Z83_024590 [rbsC], Q0Z83_045640 [rbsC], Q0Z83_045660 [rbsC]) + rbsB_1 group (rbsB_1, rbsB_2, Q0Z83_008440 [rbsB], Q0Z83_034480 [rbsB], Q0Z83_045670 [rbsB]) (relation type not given)
  D-Galactofuranose is linked to the complex of Q0Z83_109360 [ytfQ] group (Q0Z83_109360 [ytfQ], Q0Z83_003300 [ytfQ], Q0Z83_015290 [ytfQ], Q0Z83_083460 [ytfQ]) + Q0Z83_003310 [ytfR]/Q0Z83_015300 [ytfR] + yjfF group (yjfF, Q0Z83_003320 [ytfT], Q0Z83_015310 [ytfT], Q0Z83_015320 [ytfT]) (relation type not given)
  Cobalt ion is linked to the complex of cbiQ + Q0Z83_058800 [cbiM] + Q0Z83_058830 [cbiO] + Q0Z83_058810 [cbiN] (relation type not given)
  Nickel is linked to the complex of cbiQ + Q0Z83_058800 [cbiM] + Q0Z83_058830 [cbiO] (relation type not given)
  Biotin is linked to Q0Z83_090580 [bioY] (relation type not given)
  D-Fructose is linked to the complex of Q0Z83_024700 [frcA]/Q0Z83_083540 [frcA] + Q0Z83_024690 [frcC]/Q0Z83_083550 [frcC] + Q0Z83_024680 [frcB]/Q0Z83_083560 [frcB] (relation type not given)
  D-Rhamnose is linked to the complex of Q0Z83_058600 [rhaT] + Q0Z83_058620 [rhaQ] + Q0Z83_058610 [rhaP] + Q0Z83_058590 [rhaS] (relation type not given)
  Erythritol is linked to Q0Z83_027500 [eryF] (relation type not given)
  Biotin is linked to the complex of Q0Z83_075710 [ecfT] + Q0Z83_090580 [bioY] (relation type not given)
  myo-Inositol is linked to Q0Z83_024610 [inositol transport system substrate-binding protein] (relation type not given)

## Genes
  Q0Z83_057860: ABC transporter substrate-binding protein [K15551]
  Q0Z83_057870: ABC transporter permease [K15552]
  Q0Z83_057850: ABC transporter ATP-binding protein [K10831; EC 7.6.2.7]
  Q0Z83_096480: aliphatic sulfonate ABC transporter substrate-binding protein [K15553]
  Q0Z83_003760: aliphatic sulfonate ABC transporter substrate-binding protein [K15553]
  Q0Z83_015590: aliphatic sulfonate ABC transporter substrate-binding protein [K15553]
  Q0Z83_024340: hypothetical protein [K15553]
  Q0Z83_096460: ABC transporter permease [K15554]
  Q0Z83_003750: ABC transporter permease [K15554]
  Q0Z83_015580: ABC transporter permease [K15554]
  Q0Z83_024330: ABC transporter permease [K15554]
  Q0Z83_096470: ABC transporter ATP-binding protein [K15555; EC 7.6.2.14]
  Q0Z83_003770: hypothetical protein [K15555; EC 7.6.2.14]
  Q0Z83_015570: ABC transporter ATP-binding protein [K15555; EC 7.6.2.14]
  Q0Z83_024320: hypothetical protein [K15555; EC 7.6.2.14]
  modA (Q0Z83_052590): molybdate ABC transporter substrate-binding protein [K02020]
  Q0Z83_052580: ABC transporter permease [K02018]
  Q0Z83_052570: ABC transporter ATP-binding protein [K02017; EC 7.3.2.5]
  Q0Z83_012300: hypothetical protein [K11069]
  Q0Z83_058470: spermidine/putrescine ABC transporter substrate-binding protein [K11069]
  Q0Z83_058450: ABC transporter permease [K11070]
  Q0Z83_058460: ABC transporter permease subunit [K11071]
  Q0Z83_058480: ABC transporter ATP-binding protein [K11072; EC 7.6.2.11]
  Q0Z83_061280: ABC transporter substrate-binding protein [K02002]
  Q0Z83_061370: ABC transporter substrate-binding protein [K02002]
  Q0Z83_061270: ABC transporter permease subunit [K02001]
  Q0Z83_061260: glycine betaine/L-proline ABC transporter ATP-binding protein [K02000; EC 7.6.2.9]
  Q0Z83_011200: ABC transporter substrate-binding protein [K05845]
  Q0Z83_011180: ABC transporter permease subunit [K05846]
  Q0Z83_011190: ABC transporter permease subunit [K05846]
  Q0Z83_011170: hypothetical protein [K05847; EC 7.6.2.9]
  ugpC_2 (Q0Z83_092390): sn-glycerol-3-phosphate ABC transporter ATP-binding protein UgpC [K10112; EC 7.5.2.-]
  ugpC_1 (Q0Z83_029990): sn-glycerol-3-phosphate ABC transporter ATP-binding protein UgpC [K10112; EC 7.5.2.-]
  Q0Z83_084180: ABC transporter ATP-binding protein [K10112; EC 7.5.2.-]
  Q0Z83_108490: extracellular solute-binding protein [K15770]
  Q0Z83_108500: sugar ABC transporter permease [K15771]
  Q0Z83_108510: ABC transporter permease subunit [K15772]
  Q0Z83_000960: hypothetical protein [K10117]
  Q0Z83_010830: extracellular solute-binding protein [K10117]
  Q0Z83_016100: extracellular solute-binding protein [K10117]
  Q0Z83_019310: extracellular solute-binding protein [K10117]
  Q0Z83_048650: extracellular solute-binding protein [K10117]
  Q0Z83_058280: extracellular solute-binding protein [K10117]
  Q0Z83_058950: extracellular solute-binding protein [K10117]
  Q0Z83_069360: extracellular solute-binding protein [K10117]
  Q0Z83_050310: extracellular solute-binding protein [K10117]
  Q0Z83_000950: sugar ABC transporter permease [K10118]
  Q0Z83_010840: sugar ABC transporter permease [K10118]
  Q0Z83_016090: sugar ABC transporter permease [K10118]
  Q0Z83_019300: sugar ABC transporter permease [K10118]
  Q0Z83_048620: sugar ABC transporter permease [K10118]
  Q0Z83_050320: sugar ABC transporter permease [K10118]
  Q0Z83_051550: sugar ABC transporter permease [K10118]
  Q0Z83_058270: sugar ABC transporter permease [K10118]
  Q0Z83_058940: sugar ABC transporter permease [K10118]
  Q0Z83_069370: sugar ABC transporter permease [K10118]
  Q0Z83_000940: carbohydrate ABC transporter permease [K10119]
  Q0Z83_010850: carbohydrate ABC transporter permease [K10119]
  Q0Z83_016080: carbohydrate ABC transporter permease [K10119]
  Q0Z83_019290: carbohydrate ABC transporter permease [K10119]
  Q0Z83_048630: carbohydrate ABC transporter permease [K10119]
  Q0Z83_050330: carbohydrate ABC transporter permease [K10119]
  Q0Z83_051540: carbohydrate ABC transporter permease [K10119]
  Q0Z83_058260: carbohydrate ABC transporter permease [K10119]
  Q0Z83_058930: carbohydrate ABC transporter permease [K10119]
  Q0Z83_069380: carbohydrate ABC transporter permease [K10119]
  Q0Z83_023560: ABC transporter substrate-binding protein [K10232]
  Q0Z83_057390: ABC transporter substrate-binding protein [K10232]
  Q0Z83_057400: sugar ABC transporter permease [K10233]
  Q0Z83_057410: carbohydrate ABC transporter permease [K10234]
  Q0Z83_029490: sugar ABC transporter substrate-binding protein [K17241]
  Q0Z83_029500: sugar ABC transporter permease [K17242]
  Q0Z83_029510: carbohydrate ABC transporter permease [K17243]
  Q0Z83_016900: extracellular solute-binding protein [K17318]
  Q0Z83_048060: extracellular solute-binding protein [K17318]
  Q0Z83_077930: extracellular solute-binding protein [K17318]
  Q0Z83_016920: ABC transporter permease subunit [K17319]
  Q0Z83_048040: ABC transporter permease subunit [K17319]
  Q0Z83_077920: ABC transporter permease subunit [K17319]
  Q0Z83_016910: carbohydrate ABC transporter permease [K17320]
  Q0Z83_048050: carbohydrate ABC transporter permease [K17320]
  Q0Z83_077910: carbohydrate ABC transporter permease [K17320]
  Q0Z83_029960: ABC transporter substrate-binding protein [K10236]
  Q0Z83_048860: ABC transporter substrate-binding protein [K10236]
  Q0Z83_029970: sugar ABC transporter permease [K10237]
  Q0Z83_029980: carbohydrate ABC transporter permease [K10238]
  ngcE (Q0Z83_070050): N-acetylglucosamine/diacetylchitobiose ABC transporter substrate-binding protein [K10200]
  Q0Z83_070040: sugar ABC transporter permease [K10201]
  Q0Z83_070030: carbohydrate ABC transporter permease [K10202]
  Q0Z83_098650: ABC transporter substrate-binding protein [K10240]
  Q0Z83_024090: extracellular solute-binding protein [K10240]
  Q0Z83_034490: extracellular solute-binding protein [K10240]
  Q0Z83_098660: sugar ABC transporter permease [K10241]
  Q0Z83_024080: sugar ABC transporter permease [K10241]
  Q0Z83_098670: carbohydrate ABC transporter permease [K10242]
  Q0Z83_024070: carbohydrate ABC transporter permease [K10242]
  Q0Z83_107400: extracellular solute-binding protein [K17329]
  Q0Z83_033710: extracellular solute-binding protein [K17329]
  Q0Z83_070080: extracellular solute-binding protein [K17329]
  Q0Z83_107410: sugar ABC transporter permease [K17330]
  Q0Z83_033700: sugar ABC transporter permease [K17330]
  Q0Z83_070070: sugar ABC transporter permease [K17330]
  Q0Z83_107420: carbohydrate ABC transporter permease [K17331]
  Q0Z83_033690: carbohydrate ABC transporter permease [K17331]
  Q0Z83_070060: carbohydrate ABC transporter permease [K17331]
  Q0Z83_051560: hypothetical protein [K17326]
  chvE_1 (Q0Z83_007140): sugar ABC transporter substrate-binding protein [K10546]
  chvE_2 (Q0Z83_008370): sugar ABC transporter substrate-binding protein [K10546]
  chvE_3 (Q0Z83_014590): sugar ABC transporter substrate-binding protein [K10546]
  chvE_4 (Q0Z83_054860): sugar ABC transporter substrate-binding protein [K10546]
  gguB_1 (Q0Z83_007160): sugar ABC transporter permease [K10547]
  gguB_2 (Q0Z83_014600): sugar ABC transporter permease [K10547]
  gguB_3 (Q0Z83_054840): sugar ABC transporter permease [K10547]
  gguA_1 (Q0Z83_007150): sugar ABC transporter ATP-binding protein [K10548; EC 7.5.2.-]
  gguA_2 (Q0Z83_014610): sugar ABC transporter ATP-binding protein [K10548; EC 7.5.2.-]
  gguA_3 (Q0Z83_054850): sugar ABC transporter ATP-binding protein [K10548; EC 7.5.2.-]
  Q0Z83_095010: BMP family ABC transporter substrate-binding protein [K07335]
  Q0Z83_095030: hypothetical protein [K23535]
  Q0Z83_095040: ABC transporter permease [K23536]
  Q0Z83_095020: ABC transporter ATP-binding protein [K23537]
  Q0Z83_103610: extracellular solute-binding protein [K17315]
  rbsB_1 (Q0Z83_006250): ribose ABC transporter substrate-binding protein RbsB [K10439]
  Q0Z83_008440: substrate-binding domain-containing protein [K10439]
  rbsB_2 (Q0Z83_027510): ribose ABC transporter substrate-binding protein RbsB [K10439]
  Q0Z83_034480: hypothetical protein [K10439]
  Q0Z83_045670: sugar ABC transporter substrate-binding protein [K10439]
  Q0Z83_006240: ribose ABC transporter permease [K10440]
  Q0Z83_008430: ABC transporter permease [K10440]
  Q0Z83_024590: ABC transporter permease [K10440]
  Q0Z83_045640: ABC transporter permease [K10440]
  Q0Z83_045660: ABC transporter permease [K10440]
  Q0Z83_111150: hypothetical protein [K10441; EC 7.5.2.7]
  Q0Z83_006230: sugar ABC transporter ATP-binding protein [K10441; EC 7.5.2.7]
  Q0Z83_008420: sugar ABC transporter ATP-binding protein [K10441; EC 7.5.2.7]
  Q0Z83_024600: sugar ABC transporter ATP-binding protein [K10441; EC 7.5.2.7]
  Q0Z83_045650: sugar ABC transporter ATP-binding protein [K10441; EC 7.5.2.7]
  Q0Z83_109360: ABC transporter substrate-binding protein [K23508]
  Q0Z83_003300: ABC transporter substrate-binding protein [K23508]
  Q0Z83_015290: ABC transporter substrate-binding protein [K23508]
  Q0Z83_083460: ABC transporter substrate-binding protein [K23508]
  Q0Z83_003320: ABC transporter permease [K23509]
  yjfF (Q0Z83_003330): sugar ABC transporter permease YjfF [K23509]
  Q0Z83_015310: ABC transporter permease [K23509]
  Q0Z83_015320: ABC transporter permease [K23509]
  Q0Z83_003310: sugar ABC transporter ATP-binding protein [K10820; EC 7.5.2.9]
  Q0Z83_015300: sugar ABC transporter ATP-binding protein [K10820; EC 7.5.2.9]
  Q0Z83_057260: substrate-binding domain-containing protein [K10543]
  Q0Z83_081220: substrate-binding domain-containing protein [K10543]
  Q0Z83_081200: ABC transporter permease [K10544]
  Q0Z83_081210: ATP-binding cassette domain-containing protein [K10545; EC 7.5.2.10]
  Q0Z83_024680: sugar ABC transporter substrate-binding protein [K10552]
  Q0Z83_083560: sugar ABC transporter substrate-binding protein [K10552]
  Q0Z83_024690: ABC transporter permease [K10553]
  Q0Z83_083550: ABC transporter permease [K10553]
  Q0Z83_024700: ATP-binding cassette domain-containing protein [K10554]
  Q0Z83_083540: ATP-binding cassette domain-containing protein [K10554]
  Q0Z83_058590: autoinducer 2 ABC transporter substrate-binding protein [K10559]
  Q0Z83_058610: ABC transporter permease [K10560]
  Q0Z83_058620: ABC transporter permease [K10561]
  Q0Z83_058600: sugar ABC transporter ATP-binding protein [K10562; EC 7.5.2.-]
  Q0Z83_027500: ABC transporter permease [K17203]
  Q0Z83_024610: hypothetical protein [K17213]
  pstS_2 (Q0Z83_092770): phosphate ABC transporter substrate-binding protein PstS [K02040]
  pstS_1 (Q0Z83_003260): phosphate ABC transporter substrate-binding protein PstS [K02040]
  Q0Z83_048790: substrate-binding domain-containing protein [K02040]
  pstC (Q0Z83_092780): phosphate ABC transporter permease subunit PstC [K02037]
  pstA (Q0Z83_092790): phosphate ABC transporter permease PstA [K02038]
  pstB (Q0Z83_092800): phosphate ABC transporter ATP-binding protein PstB [K02036; EC 7.3.2.1]
  Q0Z83_100960: glutamate ABC transporter substrate-binding protein [K10005]
  Q0Z83_100950: amino acid ABC transporter permease [K10006]
  Q0Z83_100940: amino acid ABC transporter permease [K10007]
  Q0Z83_100970: amino acid ABC transporter ATP-binding protein [K10008; EC 7.4.2.1]
  Q0Z83_096010: ABC transporter substrate-binding protein [K01999]
  Q0Z83_111190: ABC transporter substrate-binding protein [K01999]
  Q0Z83_035530: ABC transporter substrate-binding protein [K01999]
  Q0Z83_065840: branched-chain amino acid ABC transporter substrate-binding protein [K01999]
  Q0Z83_066060: ABC transporter substrate-binding protein [K01999]
  Q0Z83_071420: ABC transporter substrate-binding protein [K01999]
  Q0Z83_096030: branched-chain amino acid ABC transporter permease [K01997]
  Q0Z83_111170: branched-chain amino acid ABC transporter permease [K01997]
  Q0Z83_035560: branched-chain amino acid ABC transporter permease [K01997]
  Q0Z83_066030: branched-chain amino acid ABC transporter permease [K01997]
  Q0Z83_071460: hypothetical protein [K01997]
  Q0Z83_096020: branched-chain amino acid ABC transporter permease [K01998]
  Q0Z83_111160: hypothetical protein [K01998]
  Q0Z83_035570: branched-chain amino acid ABC transporter permease [K01998]
  Q0Z83_066020: branched-chain amino acid ABC transporter permease [K01998]
  Q0Z83_071450: branched-chain amino acid ABC transporter permease [K01998]
  Q0Z83_096050: ABC transporter ATP-binding protein [K01995]
  Q0Z83_035540: ABC transporter ATP-binding protein [K01995]
  Q0Z83_066050: ABC transporter ATP-binding protein [K01995]
  Q0Z83_071440: ABC transporter ATP-binding protein [K01995]
  Q0Z83_096040: ABC transporter ATP-binding protein [K01996]
  Q0Z83_035550: ABC transporter ATP-binding protein [K01996]
  Q0Z83_063030: ABC transporter ATP-binding protein [K01996]
  Q0Z83_066040: ABC transporter ATP-binding protein [K01996]
  Q0Z83_071430: ABC transporter ATP-binding protein [K01996]
  Q0Z83_003980: MetQ/NlpA family ABC transporter substrate-binding protein [K02073]
  Q0Z83_003970: ABC transporter permease [K02072]
  Q0Z83_003960: hypothetical protein [K02071]
  urtA (Q0Z83_074790): urea ABC transporter substrate-binding protein [K11959]
  urtB (Q0Z83_074800): urea ABC transporter permease subunit UrtB [K11960]
  urtC (Q0Z83_074810): urea ABC transporter permease subunit UrtC [K11961]
  urtD (Q0Z83_074820): urea ABC transporter ATP-binding protein UrtD [K11962]
  urtE (Q0Z83_074830): urea ABC transporter ATP-binding subunit UrtE [K11963]
  Q0Z83_080950: ABC transporter substrate-binding protein [K15580]
  Q0Z83_080940: ABC transporter permease [K15581]
  Q0Z83_080930: ABC transporter permease [K15582]
  Q0Z83_080920: ABC transporter ATP-binding protein [K15583]
  Q0Z83_080910: dipeptide ABC transporter ATP-binding protein [K10823]
  desE (Q0Z83_006430): siderophore-binding protein DesE [K25287]
  Q0Z83_015440: iron-siderophore ABC transporter substrate-binding protein [K25286]
  Q0Z83_043390: iron-siderophore ABC transporter substrate-binding protein [K25286]
  Q0Z83_006420: iron chelate uptake ABC transporter family permease subunit [K23186]
  Q0Z83_015430: iron ABC transporter permease [K23186]
  Q0Z83_006410: iron chelate uptake ABC transporter family permease subunit [K23187]
  Q0Z83_015420: iron ABC transporter permease [K23187]
  fepG (Q0Z83_043410): iron-enterobactin ABC transporter permease [K23187]
  Q0Z83_006400: ABC transporter ATP-binding protein [K23188; EC 7.2.2.17, 7.2.2.-]
  Q0Z83_015410: ABC transporter ATP-binding protein [K23188; EC 7.2.2.17, 7.2.2.-]
  cdtB (Q0Z83_048350): siderophore ABC transporter substrate-binding protein CdtB [K23227]
  cdtC (Q0Z83_048360): siderophore ABC transporter permease CdtC [K23228]
  cdtA (Q0Z83_048340): siderophore ABC transporter ATP-binding protein CdtA [K10829; EC 7.2.2.16]
  Q0Z83_075610: zinc ABC transporter substrate-binding protein [K09815]
  Q0Z83_075630: metal ABC transporter permease [K09816]
  Q0Z83_075620: metal ABC transporter ATP-binding protein [K09817; EC 7.2.2.20]
  Q0Z83_048240: metal ABC transporter ATP-binding protein [K11710; EC 7.2.2.5]
  Q0Z83_058810: PDGLE domain-containing protein [K02009]
  Q0Z83_058800: energy-coupling factor ABC transporter permease [K02007]
  cbiQ (Q0Z83_058820): cobalt ECF transporter T component CbiQ [K02008]
  Q0Z83_058830: ABC transporter ATP-binding protein [K02006]
  Q0Z83_090580: biotin transporter BioY [K03523]
  Q0Z83_075710: energy-coupling factor transporter transmembrane component T [K16785]
  Q0Z83_084110: ABC transporter permease [K09692]
  Q0Z83_084120: ABC transporter ATP-binding protein [K09693; EC 7.5.2.4]
  Q0Z83_075330: ABC transporter permease [K09694]
  Q0Z83_075340: ABC transporter permease [K09694]
  Q0Z83_075350: ATP-binding cassette domain-containing protein [K09695]
  Q0Z83_064850: ABC transporter permease [K18233]
  Q0Z83_074010: ABC transporter permease [K18233]
  Q0Z83_064840: ATP-binding cassette domain-containing protein [K18232]
  Q0Z83_066320: hypothetical protein [K18232]
  Q0Z83_074020: daunorubicin resistance protein DrrA family ABC transporter ATP-binding protein [K18232]
  ftsX (Q0Z83_079230): permease-like cell division protein FtsX [K09811]
  ftsE (Q0Z83_079240): cell division ATP-binding protein FtsE [K09812]
  Q0Z83_011640: hypothetical protein [K14698; EC 7.-.-.-]
  Q0Z83_014810: hypothetical protein [K18893]
  Q0Z83_103750: ABC transporter ATP-binding protein [K18887]
  Q0Z83_040000: ABC transporter ATP-binding protein [K18887]
  Q0Z83_103740: ABC transporter ATP-binding protein [K18888]
  Q0Z83_040010: ABC transporter ATP-binding protein [K18888]
  Q0Z83_054970: hypothetical protein [K16013]
  cydD (Q0Z83_056010): thiol reductant ABC exporter subunit CydD [K16014]
  Q0Z83_052780: ATP-binding cassette domain-containing protein [K18230]

The pathway described above: ABC transporters - Actinoplanes sichuanensis
KEGG pathway asic02010
Class: Environmental Information Processing > Membrane transport
